# Protein modification > glycosylation > N-linked glycosylation > complex N-glycan maturation

Organism: Helianthus annuus
Source: MapMan bin assignment (PLAZA 5.0)

Protein modification > glycosylation > N-linked glycosylation > complex N-glycan maturation > class-I glucosidase I (1):
- HanXRQChr17g0540261

Protein modification > glycosylation > N-linked glycosylation > complex N-glycan maturation > alpha-1,4-fucosyltransferase (1):
HanXRQChr11g0325971

Protein modification > glycosylation > N-linked glycosylation > complex N-glycan maturation > class-II glucosidase II heterodimer (3):
HanXRQChr14g0437141 HanXRQChr12g0380551 HanXRQChr07g0186541

Protein modification > glycosylation > N-linked glycosylation > complex N-glycan maturation > class-I alpha-mannosidase I (2):
- HanXRQChr10g0311451
- HanXRQChr12g0359901

Protein modification > glycosylation > N-linked glycosylation > complex N-glycan maturation > class-II alpha-mannosidase II (1):
- HanXRQChr14g0448861

Protein modification > glycosylation > N-linked glycosylation > complex N-glycan maturation > N-acetylglucosamine transferase (GnT-I) (2):
- HanXRQChr10g0298431
- HanXRQChr15g0476431

Protein modification > glycosylation > N-linked glycosylation > complex N-glycan maturation > N-acetylglucosaminyltransferase (GnT-II) (1):
- HanXRQChr11g0329021

Protein modification > glycosylation > N-linked glycosylation > complex N-glycan maturation > beta-1,2-xylosyltransferase (1):
HanXRQChr17g0546171

Protein modification > glycosylation > N-linked glycosylation > complex N-glycan maturation > alpha-1,3-fucosyltransferase (2):
HanXRQChr16g0497621, HanXRQChr04g0128181

Protein modification > glycosylation > N-linked glycosylation > complex N-glycan maturation > beta-1,3-galactosyltransferase (1):
HanXRQChr08g0210921

Identifier: 18.1.1.6
Parent bin: Protein modification > glycosylation > N-linked glycosylation
Child terms with annotated genes: Protein modification > glycosylation > N-linked glycosylation > complex N-glycan maturation > class-I glucosidase I (1); Protein modification > glycosylation > N-linked glycosylation > complex N-glycan maturation > alpha-1,4-fucosyltransferase (1); Protein modification > glycosylation > N-linked glycosylation > complex N-glycan maturation > class-II glucosidase II heterodimer (3); Protein modification > glycosylation > N-linked glycosylation > complex N-glycan maturation > class-I alpha-mannosidase I (2); Protein modification > glycosylation > N-linked glycosylation > complex N-glycan maturation > class-II alpha-mannosidase II (1); Protein modification > glycosylation > N-linked glycosylation > complex N-glycan maturation > N-acetylglucosamine transferase (GnT-I) (2); Protein modification > glycosylation > N-linked glycosylation > complex N-glycan maturation > N-acetylglucosaminyltransferase (GnT-II) (1); Protein modification > glycosylation > N-linked glycosylation > complex N-glycan maturation > beta-1,2-xylosyltransferase (1); Protein modification > glycosylation > N-linked glycosylation > complex N-glycan maturation > alpha-1,3-fucosyltransferase (2); Protein modification > glycosylation > N-linked glycosylation > complex N-glycan maturation > beta-1,3-galactosyltransferase (1)
